tetrapyrrole biosynthesis II (from glycine) in Chlorella ohadii
Subsystem of Chlorella Ohadii GEM (fayazsoleymani/c_ohadii_GEM), a genome-scale metabolic model of Chlorella ohadii. It holds 3 reactions and 4 genes.

1. uroporphyrinogen III cosynthetase;uroporphyrinogen-III synthase;uroporphyrinogen III synthase, EC 4.2.1.75
   preuroporphyrinogen → H2O + uroporphyrinogen-III  (chloroplast)
   Genes: KAI7846011.1

2. hydroxymethylbilane synthase;porphobilinogen deaminase, EC 2.5.1.61
   4 porphobilinogen + H2O → 4 ammonium + preuroporphyrinogen  (mitochondrion)
   Genes: KAI7844903.1 or KAI7844904.1

3. porphobilinogen synthase, EC 4.2.1.24
   2 5-aminolevulinate → H+ + 2 H2O + porphobilinogen  (thylakoidPlastid)
   Genes: KAI7836625.1